Organism: Crypturellus soui. Proteins placed by automatic annotation (unreviewed entries).

Other members. Genes: Cyp17a1 (CRYSOU_R05812, A0A7K4KHQ2)

Pathway: steroid biosynthesis (lipid metabolism) in Crypturellus soui.
